A KEGG organism pathway
Organism: Haemophilus influenzae 10810 (serotype b) (Prokaryotes > Bacteria > other Gammaproteobacteria > Haemophilus)
Projected from a reference pathway through KEGG orthologs, so not all of it need apply to this organism.

Reaction sequence 1 (genes listed for only part of it)
(1) Pyruvate => (R)-2-Methylmalate. Reaction R07399. No gene is listed for this step.
(2) (R)-2-Methylmalate <=> 2-Methylmaleate. (R)-2-Methylmalate <=> 2-Methylmaleate + H2O (R03896, EC 4.2.1.35). Catalysed by 3-isopropylmalate/(R)-2-methylmalate dehydratase large subunit: HIB_11280; 3-isopropylmalate/(R)-2-methylmalate dehydratase small subunit: HIB_11290.
(3) 2-Methylmaleate <=> D-erythro-3-Methylmalate. 2-Methylmaleate + H2O <=> D-erythro-3-Methylmalate (R03898, EC 4.2.1.35). Catalysed by 3-isopropylmalate/(R)-2-methylmalate dehydratase large subunit: HIB_11280; 3-isopropylmalate/(R)-2-methylmalate dehydratase small subunit: HIB_11290.
(4) D-erythro-3-Methylmalate <=> 2-Oxobutanoate. 2-Oxobutanoate + CO2 + NADH + H+ <=> D-erythro-3-Methylmalate + NAD+ (R00994, EC 1.1.1.85). Catalysed by 3-isopropylmalate dehydrogenase: HIB_11270.

Further reactions
- Pyruvate => (S)-2-Acetolactate. (S)-2-Acetolactate + CO2 <=> 2 Pyruvate (R00226, EC 2.2.1.6). Catalysed by acetolactate synthase I/II/III large subunit: HIB_17670; acetolactate synthase I/III small subunit: HIB_17660.
- Itaconate <=> Itaconyl-CoA. ATP + Itaconate + CoA <=> ADP + Orthophosphate + Itaconyl-CoA (R02404, EC 6.2.1.5). Catalysed by succinyl-CoA synthetase alpha subunit: HIB_13550; succinyl-CoA synthetase beta subunit: HIB_13540.

The pathway described above: C5-Branched dibasic acid metabolism - Haemophilus influenzae 10810 (serotype b)
KEGG pathway hiu00660
Class: Metabolism > Carbohydrate metabolism
